Homologous recombination - Marinobacter alkaliphilus
KEGG pathway mall03440
Organism: Marinobacter alkaliphilus (Prokaryotes > Bacteria > other Gammaproteobacteria > Marinobacter)
Derived from the reference map by orthology, which does not show that the pathway is active here.
Class: Genetic Information Processing > Replication and repair

Genes
* recJ (PBN92_04845): single-stranded-DNA-specific exonuclease RecJ [K07462; EC 3.1.-.-]
* ssb (PBN92_03250): single-stranded DNA-binding protein [K03111]
* recF (PBN92_00020): DNA replication/repair protein RecF [K03629]
* recO (PBN92_04945): DNA repair protein RecO [K03584]
* recR (PBN92_09325): recombination mediator RecR [K06187]
* recA (PBN92_06085): recombinase RecA [K03553]
* polA (PBN92_02615): DNA polymerase I [K02335; EC 2.7.7.7]
* ruvA (PBN92_08850): Holliday junction branch migration protein RuvA [K03550]
* ruvB (PBN92_08855): Holliday junction branch migration DNA helicase RuvB [K03551; EC 5.6.2.4]
* ruvC (PBN92_08845): crossover junction endodeoxyribonuclease RuvC [K01159; EC 3.1.21.10]
* recG (PBN92_02695): ATP-dependent DNA helicase RecG [K03655; EC 5.6.2.4]
* recB (PBN92_00060): exodeoxyribonuclease V subunit beta [K03582; EC 3.1.11.5]
* recC (PBN92_00065): exodeoxyribonuclease V subunit gamma [K03583; EC 3.1.11.5]
* recD (PBN92_00055): exodeoxyribonuclease V subunit alpha [K03581; EC 3.1.11.5]
* dnaE (PBN92_12055): DNA polymerase III subunit alpha [K02337; EC 2.7.7.7]
* dnaN (PBN92_00010): DNA polymerase III subunit beta [K02338; EC 2.7.7.7]
* dnaX (PBN92_09315): DNA polymerase III subunit gamma/tau [K02343; EC 2.7.7.7]
* holA (PBN92_13740): DNA polymerase III subunit delta [K02340; EC 2.7.7.7]
* holB (PBN92_09510): DNA polymerase III subunit delta' [K02341; EC 2.7.7.7]
* PBN92_01060: 3'-5' exonuclease [K02342; EC 2.7.7.7]
* dnaQ (PBN92_09720): DNA polymerase III subunit epsilon [K02342; EC 2.7.7.7]
* PBN92_12130: 3'-5' exonuclease [K02342; EC 2.7.7.7]
* PBN92_16630: exonuclease domain-containing protein [K02342; EC 2.7.7.7]
* PBN92_11835: DNA polymerase III subunit chi [K02339; EC 2.7.7.7]
* PBN92_03650: primosomal protein N' [K04066; EC 5.6.2.4]
